Pathway: Cationic antimicrobial peptide (CAMP) resistance - Lactobacillus apis
KEGG pathway lapi01503
Organism: Lactobacillus apis (Prokaryotes > Bacteria > Bacilli > Lactobacillus)
Derived from the reference map by orthology, which does not show that the pathway is active here.
Only part of this genome's gene assignments is listed here.
Class: Human Diseases > Drug resistance: antimicrobial

Interactions and regulation (reference wiring, genes placed by orthology)
* dltD binds dltB.
* DKL56_07695 [dltC] binds D-Alanine.

Genes
* dltA (DKL56_07705): D-alanine--poly(phosphoribitol) ligase subunit 1 [K03367; EC 6.1.1.13]
* dltB (DKL56_07700): membrane protein involved in D-alanine export [K03739]
* dltD (DKL56_07690): D-alanine transfer protein [K03740]
* DKL56_00485: serine protease [K04771; EC 3.4.21.107]
* DKL56_07695: D-alanine--poly(phosphoribitol) ligase subunit DltC [K14188; EC 6.1.1.13]
